Organism: Methanothrix thermoacetophila PT. Proteins placed by automatic annotation (unreviewed entries).

Sub-pathway: 2-oxobutanoate from pyruvate
Step 1 of 3: (R)-citramalate synthase (EC 2.3.3.21). Genes: cimA (Mthe_0109, A0B5D7)
  pyruvate + acetyl-CoA + H2O = (3R)-citramalate + CoA + H(+) [RHEA:19045]

Sub-pathway: L-isoleucine from 2-oxobutanoate
Step 1 of 4: acetolactate synthase (EC 2.2.1.6). Genes: Mthe_0110 (A0B5D8), Mthe_0111 (A0B5D9)
  2 pyruvate + H(+) = (2S)-2-acetolactate + CO2 [RHEA:25249]
Step 4 of 4: branched-chain-amino-acid transaminase (EC 2.6.1.42). Genes: ilvE (Mthe_1306, A0B8R0)
  L-isoleucine + 2-oxoglutarate = (S)-3-methyl-2-oxopentanoate + L-glutamate [RHEA:24801]
  L-valine + 2-oxoglutarate = 3-methyl-2-oxobutanoate + L-glutamate [RHEA:24813]
  L-leucine + 2-oxoglutarate = 4-methyl-2-oxopentanoate + L-glutamate [RHEA:18321]

Pathway: L-isoleucine biosynthesis (amino-acid biosynthesis) in Methanothrix thermoacetophila PT.
